AMP biosynthesis via salvage pathway in Pelistega indica

Class: Purine metabolism. Proteins placed by automatic annotation (unreviewed entries).

Sub-pathway: AMP from ADP
Step 1 of 1: adenylate kinase (EC 2.7.4.3). Genes: adk (V757_10355, V8FVP5)
  AMP + ATP = 2 ADP [RHEA:12973]
